Organism: Triticum turgidum
Source: MapMan bin assignment (PLAZA 5.0)

Geranylgeranyltransferase (RGT) complex (6):
TRITD7Av1G246480, TRITD7Av1G094100, TRITD7Bv1G194510, TRITD3Bv1G093020, TRITD3Av1G090740, TRITD7Bv1G066800

GDP-dissociation inhibitor (8):
TRITD5Av1G017640, TRITD1Bv1G150970, TRITD1Av1G165410, TRITD1Av1G165420, TRITD4Bv1G126360, TRITD1Bv1G151000, TRITD4Av1G045350, TRITD5Bv1G017080

Displacement factor (GDF) activities (17):
TRITD1Av1G059110, TRITD1Av1G175120, TRITD1Av1G181480, TRITD1Bv1G066080, TRITD1Bv1G160940, TRITD3Av1G031620, TRITD3Av1G213430, TRITD3Av1G226220, TRITD3Bv1G205260, TRITD4Av1G141980, TRITD4Bv1G059920, TRITD5Av1G113700, TRITD5Av1G220410, TRITD5Bv1G094360, TRITD5Bv1G101630, TRITD5Bv1G196190, TRITD5Bv1G218120

MapMan bin: Vesicle trafficking > post-Golgi trafficking > vesicle tethering > RAB-GTPase membrane association
Identifier: 22.3.4.4
Parent bin: Vesicle trafficking > post-Golgi trafficking > vesicle tethering
Child terms with annotated genes: Vesicle trafficking > post-Golgi trafficking > vesicle tethering > RAB-GTPase membrane association > RAB-GTPase geranylgeranyltransferase (RGT) complex (6); Vesicle trafficking > post-Golgi trafficking > vesicle tethering > RAB-GTPase membrane association > RAB-GTPase GDP-dissociation inhibitor (RAB-GDI) (8); Vesicle trafficking > post-Golgi trafficking > vesicle tethering > RAB-GTPase membrane association > RAB-GDI displacement factor (GDF) activities (17)
